Organism: Legionella feeleii. Proteins placed by automatic annotation (unreviewed entries).

Sub-pathway: IMP from 5-formamido-1-(5-phospho-D-ribosyl)imidazole-4-carboxamide
Step 1 of 1: IMP cyclohydrolase (EC 3.5.4.10); phosphoribosylaminoimidazolecarboxamide formyltransferase (EC 2.1.2.3). Genes: purH (Lfee_1176, A0A0W0TZY7)
  IMP + H2O = 5-formamido-1-(5-phospho-D-ribosyl)imidazole-4-carboxamide [RHEA:18445]
  (6R)-10-formyltetrahydrofolate + 5-amino-1-(5-phospho-beta-D-ribosyl)imidazole-4-carboxamide = 5-formamido-1-(5-phospho-D-ribosyl)imidazole-4-carboxamide + (6S)-5,6,7,8-tetrahydrofolate [RHEA:22192]

Sub-pathway: N(1)-(5-phospho-D-ribosyl)glycinamide from 5-phospho-alpha-D-ribose 1-diphosphate
Step 1 of 2: amidophosphoribosyltransferase (EC 2.4.2.14). Genes: purF (Lfee_2749, A0A0W0TI21)
  5-phospho-beta-D-ribosylamine + L-glutamate + diphosphate = 5-phospho-alpha-D-ribose 1-diphosphate + L-glutamine + H2O [RHEA:14905]
Step 2 of 2: phosphoribosylamine--glycine ligase (EC 6.3.4.13). Genes: purD (Lfee_2750, A0A0W0THM1)
  5-phospho-beta-D-ribosylamine + glycine + ATP = N(1)-(5-phospho-beta-D-ribosyl)glycinamide + ADP + phosphate + H(+) [RHEA:17453]

Sub-pathway: N(2)-formyl-N(1)-(5-phospho-D-ribosyl)glycinamide from N(1)-(5-phospho-D-ribosyl)glycinamide (10-formyl THF route)
Step 1 of 1: phosphoribosylglycinamide formyltransferase 1 (EC 2.1.2.2). Genes: purN (Lfee_2751, A0A0W0THK6)
  N(1)-(5-phospho-beta-D-ribosyl)glycinamide + (6R)-10-formyltetrahydrofolate = N(2)-formyl-N(1)-(5-phospho-beta-D-ribosyl)glycinamide + (6S)-5,6,7,8-tetrahydrofolate + H(+) [RHEA:15053]

Sub-pathway: 5-amino-1-(5-phospho-D-ribosyl)imidazole from N(2)-formyl-N(1)-(5-phospho-D-ribosyl)glycinamide
Step 1 of 2: phosphoribosylformylglycinamidine synthase (EC 6.3.5.3). Genes: purL (Lfee_2745, A0A0W0THN1)
  N(2)-formyl-N(1)-(5-phospho-beta-D-ribosyl)glycinamide + L-glutamine + ATP + H2O = 2-formamido-N(1)-(5-O-phospho-beta-D-ribosyl)acetamidine + L-glutamate + ADP + phosphate + H(+) [RHEA:17129]
Step 2 of 2: phosphoribosylformylglycinamidine cyclo-ligase (EC 6.3.3.1). Genes: purM (Lfee_2746, A0A0W0THP3)
  2-formamido-N(1)-(5-O-phospho-beta-D-ribosyl)acetamidine + ATP = 5-amino-1-(5-phospho-beta-D-ribosyl)imidazole + ADP + phosphate + H(+) [RHEA:23032]

Sub-pathway: 5-amino-1-(5-phospho-D-ribosyl)imidazole-4-carboxylate from 5-amino-1-(5-phospho-D-ribosyl)imidazole (N5-CAIR route)
Step 2 of 2: 5-(carboxyamino)imidazole ribonucleotide mutase (EC 5.4.99.18). Genes: purE (Lfee_2754, A0A0W0THK0)
  5-carboxyamino-1-(5-phospho-D-ribosyl)imidazole + H(+) = 5-amino-1-(5-phospho-D-ribosyl)imidazole-4-carboxylate [RHEA:13193]

Sub-pathway: 5-amino-1-(5-phospho-D-ribosyl)imidazole-4-carboxamide from 5-amino-1-(5-phospho-D-ribosyl)imidazole-4-carboxylate
Step 1 of 2: phosphoribosylaminoimidazolesuccinocarboxamide synthase (EC 6.3.2.6). Genes: purC (Lfee_2748, A0A0W0THL8)
  5-amino-1-(5-phospho-D-ribosyl)imidazole-4-carboxylate + L-aspartate + ATP = (2S)-2-[5-amino-1-(5-phospho-beta-D-ribosyl)imidazole-4-carboxamido]succinate + ADP + phosphate + 2 H(+) [RHEA:22628]
Step 2 of 2: adenylosuccinate lyase (EC 4.3.2.2). Genes: purB (Lfee_2894, A0A0W0TI15)
  N(6)-(1,2-dicarboxyethyl)-AMP = fumarate + AMP [RHEA:16853]
  (2S)-2-[5-amino-1-(5-phospho-beta-D-ribosyl)imidazole-4-carboxamido]succinate = 5-amino-1-(5-phospho-beta-D-ribosyl)imidazole-4-carboxamide + fumarate [RHEA:23920]

Pathway: IMP biosynthesis via de novo pathway (purine metabolism) in Legionella feeleii.
